Organism: Candidatus Mycosynbacter amalyticus. Proteins placed by automatic annotation (unreviewed entries).

Other members. Genes: GII36_03475 (A0A857MLC1)

Pathway: GDP-alpha-D-mannose biosynthesis (nucleotide-sugar biosynthesis) in Candidatus Mycosynbacter amalyticus.
